Organism: Aquilegia oxysepala
Source: MapMan bin assignment (PLAZA 5.0)

Genes assigned to this bin (2):
- Aqoxy5G03848
- Aqoxy7G00703

MapMan bin: Protein biosynthesis > organelle machinery > translation elongation > elongation factor (EF-G)
Identifier: 17.7.4.3
Parent bin: Protein biosynthesis > organelle machinery > translation elongation
